Gut microbiome atlas model msp_0534: Lysine biosynthesis
Organism: Firmicutes bacterium CAG:176 63 11 (metagenomic species pangenome msp_0534)
10 reactions.
The model file names no subsystems; reactions are grouped by the subsystem or pathway that their identifiers have in BiGG, VMH, KEGG or MetaCyc, so a group may be only a fragment of its pathway.

1. L-2-Aminoadipate:2-oxoglutarate aminotransferase (rxn01423), EC 2.6.1.39
   2-Oxoglutarate + L-2-Aminoadipate ⇌ L-Glutamate + 2-Oxoadipate  (cytosol)

2. Acetyl-L,L-diaminopimelate aminotransferase (rxn03086), EC 2.6.1.-
   2-Oxoglutarate + N-acetyl-LL-2,6-diaminopimelate ⇌ L-Glutamate + L-2-Acetamido-6-oxopimelate  (cytosol)

3. Acetyl-CoA:L-2,3,4,5-tetrahydrodipicolinate N2-acetyltransferase (rxn03030), EC 2.3.1.89
   H2O + Acetyl-CoA + tetrahydrodipicolinate ⇌ CoA + L-2-Acetamido-6-oxopimelate  (cytosol)

4. N6-Acetyl-LL-2,6-diaminoheptanedioate amidohydrolase (rxn01972), EC 3.5.1.47
   H2O + N-acetyl-LL-2,6-diaminopimelate → Acetate + LL-2,6-Diaminopimelate  (cytosol)

5. N-Succinyl-LL-2,6-diaminoheptanedioate amidohydrolase (rxn01973), EC 3.5.1.18
   H2O + N-Succinyl-L-2,6-diaminopimelate ⇌ Succinate + LL-2,6-Diaminopimelate  (cytosol)

6. LL-2,6-Diaminoheptanedioate 2-epimerase (rxn01974), EC 5.1.1.7
   LL-2,6-Diaminopimelate ⇌ meso-2,6-Diaminopimelate  (cytosol)

7. UDP-N-acetylmuramoyl-L-alanyl-D-glutamate:meso-2,6- (rxn02011), EC 6.3.2.13
   ATP + meso-2,6-Diaminopimelate + UDP-N-acetylmuramoyl-L-alanyl-D-glutamate → ADP + Phosphate + H+ + UDP-N-acetylmuramoyl-L-alanyl-D-gamma-glutamyl-meso-2-6-diaminopimelate  (cytosol)

8. UDP-N-acetylmuramoyl-L-alanyl-D-glutamyl-meso-2,6- (rxn03164), EC 6.3.2.10, 6.3.2.15
   ATP + Ala-Ala + UDP-N-acetylmuramoyl-L-alanyl-D-gamma-glutamyl-meso-2-6-diaminopimelate → ADP + Phosphate + H+ + UDP-N-acetylmuramoyl-L-alanyl-D-glutamyl-6-carboxy-L-lysyl-D-alanyl- D-alanine  (cytosol)

9. LL-2,6-diaminoheptanedioate:2-oxoglutarate aminotransferase (rxn07441), EC 2.6.1.83
   2-Oxoglutarate + LL-2,6-Diaminopimelate → H2O + L-Glutamate + H+ + tetrahydrodipicolinate  (cytosol)

10. 2,3,4,5-Tetrahydrodipicolinate:NADP+ oxidoreductase (rxn02929), EC 1.3.1.26
   NADP + tetrahydrodipicolinate ⇌ NADPH + H+ + Dihydrodipicolinate  (cytosol)